# Protein homeostasis > ubiquitin-proteasome system > ubiquitin-fold protein conjugation > URM conjugation

Organism: Solanum tuberosum
Source: MapMan bin assignment (PLAZA 5.0)

Protein homeostasis > ubiquitin-proteasome system > ubiquitin-fold protein conjugation > URM conjugation > ubiquitin-fold protein (URM1) (1):
- LOC102598667 (ubiquitin-related modifier 1 homolog 1)

Identifier: 19.2.2.7
Parent bin: Protein homeostasis > ubiquitin-proteasome system > ubiquitin-fold protein conjugation
Child terms with annotated genes: Protein homeostasis > ubiquitin-proteasome system > ubiquitin-fold protein conjugation > URM conjugation > ubiquitin-fold protein (URM1) (1)
